Fatty acid biosynthesis in Oriolus oriolus

Class: Lipid metabolism. Proteins placed by automatic annotation (unreviewed entries).

Member: 3-hydroxyacyl-[acyl-carrier-protein] dehydratase (EC 4.2.1.59); 3-oxoacyl-[acyl-carrier-protein] reductase (EC 1.1.1.100); beta-ketoacyl-[acyl-carrier-protein] synthase I (EC 2.3.1.41); [acyl-carrier-protein] S-malonyltransferase (EC 2.3.1.39); enoyl-[acyl-carrier-protein] reductase (NADPH, Re-specific) (EC 1.3.1.39); enoyl-[acyl-carrier-protein] reductase (EC 1.3.1.104); [acyl-carrier-protein] S-acetyltransferase (EC 2.3.1.38); oleoyl-[acyl-carrier-protein] hydrolase (EC 3.1.2.14). Genes: Fasn (ORIORI_R15055, A0A7L1Q3B4)
  a (3R)-hydroxyacyl-[ACP] = a (2E)-enoyl-[ACP] + H2O [RHEA:13097]
  (3R)-hydroxydecanoyl-[ACP] = (2E)-decenoyl-[ACP] + H2O [RHEA:41860]
  a (3R)-hydroxyacyl-[ACP] + NADP(+) = a 3-oxoacyl-[ACP] + NADPH + H(+) [RHEA:17397]
  a fatty acyl-[ACP] + malonyl-[ACP] + H(+) = a 3-oxoacyl-[ACP] + holo-[ACP] + CO2 [RHEA:22836]
  holo-[ACP] + malonyl-CoA = malonyl-[ACP] + CoA [RHEA:41792]
  decanoyl-[ACP] + malonyl-[ACP] + H(+) = 3-oxododecanoyl-[ACP] + holo-[ACP] + CO2 [RHEA:41868]
  hexanoyl-[ACP] + malonyl-[ACP] + H(+) = 3-oxooctanoyl-[ACP] + holo-[ACP] + CO2 [RHEA:41836]
  tetradecanoyl-[ACP] + malonyl-[ACP] + H(+) = 3-oxohexadecanoyl-[ACP] + holo-[ACP] + CO2 [RHEA:41900]
  octanoyl-[ACP] + malonyl-[ACP] + H(+) = 3-oxodecanoyl-[ACP] + holo-[ACP] + CO2 [RHEA:41852]
  dodecanoyl-[ACP] + malonyl-[ACP] + H(+) = 3-oxotetradecanoyl-[ACP] + holo-[ACP] + CO2 [RHEA:41884]
  butanoyl-[ACP] + malonyl-[ACP] + H(+) = 3-oxohexanoyl-[ACP] + holo-[ACP] + CO2 [RHEA:41820]
  a 2,3-saturated acyl-[ACP] + NADP(+) = a (2E)-enoyl-[ACP] + NADPH + H(+) [RHEA:22564]
  (3R)-hydroxyhexadecanoyl-[ACP] = (2E)-hexadecenoyl-[ACP] + H2O [RHEA:41908]
  3-oxobutanoyl-[ACP] + NADPH + H(+) = (3R)-hydroxybutanoyl-[ACP] + NADP(+) [RHEA:41804]
  (3R)-hydroxyoctanoyl-[ACP] = (2E)-octenoyl-[ACP] + H2O [RHEA:41844]
  3-oxohexanoyl-[ACP] + NADPH + H(+) = (3R)-hydroxyhexanoyl-[ACP] + NADP(+) [RHEA:41824]
  hexadecanoyl-[ACP] + malonyl-[ACP] + H(+) = 3-oxooctadecanoyl-[ACP] + holo-[ACP] + CO2 [RHEA:41916]
  (3R)-hydroxytetradecanoyl-[ACP] = (2E)-tetradecenoyl-[ACP] + H2O [RHEA:41892]
  (3R)-hydroxybutanoyl-[ACP] = (2E)-butenoyl-[ACP] + H2O [RHEA:41808]
  (3R)-hydroxyhexanoyl-[ACP] = (2E)-hexenoyl-[ACP] + H2O [RHEA:41828]
  3-oxodecanoyl-[ACP] + NADPH + H(+) = (3R)-hydroxydecanoyl-[ACP] + NADP(+) [RHEA:41856]
  3-oxooctanoyl-[ACP] + NADPH + H(+) = (3R)-hydroxyoctanoyl-[ACP] + NADP(+) [RHEA:41840]
  3-oxohexadecanoyl-[ACP] + NADPH + H(+) = (3R)-hydroxyhexadecanoyl-[ACP] + NADP(+) [RHEA:41904]
  (2E)-butenoyl-[ACP] + NADPH + H(+) = butanoyl-[ACP] + NADP(+) [RHEA:41812]
  (3R)-hydroxydodecanoyl-[ACP] = (2E)-dodecenoyl-[ACP] + H2O [RHEA:41876]
  (2E)-hexenoyl-[ACP] + NADPH + H(+) = hexanoyl-[ACP] + NADP(+) [RHEA:41832]
  (2E)-hexadecenoyl-[ACP] + NADPH + H(+) = hexadecanoyl-[ACP] + NADP(+) [RHEA:41912]
  holo-[ACP] + acetyl-CoA = acetyl-[ACP] + CoA [RHEA:41788]
  hexadecanoyl-[ACP] + H2O = hexadecanoate + holo-[ACP] + H(+) [RHEA:41932]
  (2E)-decenoyl-[ACP] + NADPH + H(+) = decanoyl-[ACP] + NADP(+) [RHEA:41864]
  (2E)-dodecenoyl-[ACP] + NADPH + H(+) = dodecanoyl-[ACP] + NADP(+) [RHEA:41880]
  3-oxododecanoyl-[ACP] + NADPH + H(+) = (3R)-hydroxydodecanoyl-[ACP] + NADP(+) [RHEA:41872]
  tetradecanoyl-[ACP] + H2O = tetradecanoate + holo-[ACP] + H(+) [RHEA:30123]
  (2E)-octadecenoyl-[ACP] + NADPH + H(+) = octadecanoyl-[ACP] + NADP(+) [RHEA:41928]
  (2E)-tetradecenoyl-[ACP] + NADPH + H(+) = tetradecanoyl-[ACP] + NADP(+) [RHEA:41896]
  (2E)-octenoyl-[ACP] + NADPH + H(+) = octanoyl-[ACP] + NADP(+) [RHEA:41848]
  (3R)-hydroxyoctadecanoyl-[ACP] = (2E)-octadecenoyl-[ACP] + H2O [RHEA:41924]
  3-oxooctadecanoyl-[ACP] + NADPH + H(+) = (3R)-hydroxyoctadecanoyl-[ACP] + NADP(+) [RHEA:41920]
  acetyl-[ACP] + malonyl-[ACP] + H(+) = 3-oxobutanoyl-[ACP] + holo-[ACP] + CO2 [RHEA:41800]
  3-oxotetradecanoyl-[ACP] + NADPH + H(+) = (3R)-hydroxytetradecanoyl-[ACP] + NADP(+) [RHEA:41888]
Member: [acyl-carrier-protein] S-malonyltransferase (EC 2.3.1.39). Genes: Dep5 (ORIORI_R02307, A0A7L1P910), Mcat (ORIORI_R01775, A0A7L1PC35)
  holo-[ACP] + malonyl-CoA = malonyl-[ACP] + CoA [RHEA:41792]
Member: very-long-chain (3R)-3-hydroxyacyl-CoA dehydratase (EC 4.2.1.134). Genes: Hacd1 (ORIORI_R09549, A0A7L1P214), Hacd4 (ORIORI_R10191, A0A7L1PBX7), Hacd2 (ORIORI_R10699, A0A7L1PD23), Hacd3 (ORIORI_R12069, A0A7L1PKM5)
  a very-long-chain (3R)-3-hydroxyacyl-CoA = a very-long-chain (2E)-enoyl-CoA + H2O [RHEA:45812]
  (3R)-hydroxyhexadecanoyl-CoA = (2E)-hexadecenoyl-CoA + H2O [RHEA:39159]
